# Retinal Dystrophy, Optic Nerve Edema, Splenomegaly, Anhidrosis, and Migraine Headache Syndrome

Organism: Mus musculus
Source: Rat Genome Database disease ontology annotations
Evidence codes: ISO sequence orthology

An autosomal dominant disorder in which affected individuals present in childhood with reduced vision associated with papilledema and low-grade ocular inflammation. Patients also show anhidrosis, as well as splenomegaly and mild pancytopenia.

Genes annotated directly (1):
- Alpk1 (alpha-kinase 1): ISO from OMIM; ISO from ClinVar PMID:25741868

Identifier: DOID:9005477
Synonyms: ALPK1-RELATED CONDITION; ROSAH; ROSAH SYNDROME; splenomegaly, cytopenia, and vision loss
Parent terms: is a anhidrosis; is a optic nerve disease; is a syndrome; is a migraine; is a fundus dystrophy; is a Splenomegaly
